Pyrimidine Ribonucleosides Degradation (SMP0646195)

Organism: Alistipes putredinis DSM 17216
Category: Metabolite Pathway / Metabolic
Propagated by homology from SMP0002038

Summary:
Cytidine and uridine are transported through their corresponding nucleoside hydrogen symporters. Once cytidine is incorporated into the cytosol, it is deaminated through a reaction with water and a hydrogen ion through a cytidine deaminase resulting in the release of ammonium and uridine. Uridine is then lyased by a phosphate through a uridine phosphorylase resulting in the release of a uracil and an alpha-D-ribose-1-phosphate. This compound is then transformed into an isomer D-ribose 5-phosphate through an alpha-D-ribose 1,5-phosphomutase. This compound is then incorporated into the pentose phosphate pathway.

Reactions among these elements:
1. Cytidine + Hydrogen Ion + Water => Uridine + Ammonium; enzyme: cytidine deaminase
2. Uridine + Phosphate => Uracil + Ribose 1-phosphate; enzyme: uridine phosphorylase

Proteins:
Transporter; uridine phosphorylase; Cytidine deaminase

Genes in the diagram:
ALIPUT_01121, ALIPUT_00607, ALIPUT_01964, npdA, ALIPUT_00525

Compounds and other labels in the diagram:
3'-UMP; Ammonium; Cytidine; D-Ribose 5-phosphate; Hydrogen Ion; Magnesium; Phosphate; Protein; Ribose 1-phosphate; Uracil; Uridine; Uridine 2',3'-cyclic phosphate ; Water